Cell cycle organisation > DNA replication > elongation > DNA polymerase alpha complex
Ceratophyllum demersum, MapMan bin assignment (PLAZA 5.0)

Identifier: 13.2.3.1
Parent bin: Cell cycle organisation > DNA replication > elongation
Child terms with annotated genes: Cell cycle organisation > DNA replication > elongation > DNA polymerase alpha complex > catalytic component POLA1 (1); Cell cycle organisation > DNA replication > elongation > DNA polymerase alpha complex > replication fork tethering component POLA2 (1); Cell cycle organisation > DNA replication > elongation > DNA polymerase alpha complex > primase component POLA3 (1); Cell cycle organisation > DNA replication > elongation > DNA polymerase alpha complex > primase component POLA4 (1)

Cell cycle organisation > DNA replication > elongation > DNA polymerase alpha complex > catalytic component POLA1 (1):
- CDE04G1072

Cell cycle organisation > DNA replication > elongation > DNA polymerase alpha complex > replication fork tethering component POLA2 (1):
CDE09G1061

Cell cycle organisation > DNA replication > elongation > DNA polymerase alpha complex > primase component POLA3 (1):
- CDE05G3041

Cell cycle organisation > DNA replication > elongation > DNA polymerase alpha complex > primase component POLA4 (1):
CDE02G4298
